# beta-Lactam resistance - Candidatus Sarcina troglodytae
KEGG pathway sarj01501
Organism: Candidatus Sarcina troglodytae (Prokaryotes > Bacteria > Clostridia > Sarcina)
Genes are placed on KEGG's reference pathway by orthology. The organism may not use every step.
Class: Human Diseases > Drug resistance: antimicrobial

Interactions and regulation (reference wiring, genes placed by orthology)
* beta-Lactam antibiotics inhibits HH195_08050 [mrcA].
* beta-Lactam antibiotics indirectly activates HH195_01545 [oppA] group (HH195_01545 [oppA], HH195_09165 [oppA], HH195_01525 [oppB], HH195_01530 [oppC], HH195_01535 [oppD], HH195_01540 [oppF]).
* HH195_01545 [oppA] group indirectly activates HH195_00945 [nagZ].

Genes
* HH195_00945: glycosyl hydrolase family 3 [K01207; EC 3.2.1.52]
* HH195_01545: peptide ABC transporter substrate-binding protein [K15580]
* HH195_09165: hypothetical protein [K15580]
* HH195_01525: ABC transporter permease [K15581]
* HH195_01530: ABC transporter permease [K15582]
* HH195_01535: ABC transporter ATP-binding protein [K15583]
* HH195_01540: ATP-binding cassette domain-containing protein [K10823]
* HH195_08050: PBP1A family penicillin-binding protein [K05366; EC 2.4.99.28, 3.4.16.4]
